# Coenzyme metabolism > molybdenum cofactor synthesis > molybdopterin synthesis > sulphurylase (CNX5)

Organism: Galdieria sulphuraria
Source: MapMan bin assignment (Mercator4 X4, Ensembl Plants 39)

Genes assigned to this bin (1):
- Gasu_48660 (molybdopterin biosynthesis protein MoeB)

Identifier: 7.1.2.1
Parent bin: Coenzyme metabolism > molybdenum cofactor synthesis > molybdopterin synthesis
